Cell cycle organisation > organellar DNA replication > genome stability maintenance
Brassica oleracea, MapMan bin assignment (PLAZA 5.0)

Identifier: 13.5.8
Parent bin: Cell cycle organisation > organellar DNA replication
Child terms with annotated genes: Cell cycle organisation > organellar DNA replication > genome stability maintenance > recombinase (RecA) (6); Cell cycle organisation > organellar DNA replication > genome stability maintenance > DNA translocase (RecG) (1); Cell cycle organisation > organellar DNA replication > genome stability maintenance > RecA-activity modulator (RecX) (1); Cell cycle organisation > organellar DNA replication > genome stability maintenance > RecA-activity effector (RadA) (1); Cell cycle organisation > organellar DNA replication > genome stability maintenance > regulatory factor (MSH1) (1)

Cell cycle organisation > organellar DNA replication > genome stability maintenance > recombinase (RecA) (6):
BolC2t06762H, BolC2t09630H, BolC3t16604H, BolC6t38182H, BolC7t40656H, BolC8t51817H

Cell cycle organisation > organellar DNA replication > genome stability maintenance > DNA translocase (RecG) (1):
- BolC7t43733H

Cell cycle organisation > organellar DNA replication > genome stability maintenance > RecA-activity modulator (RecX) (1):
- BolC1t05128H

Cell cycle organisation > organellar DNA replication > genome stability maintenance > RecA-activity effector (RadA) (1):
BolC3t15673H

Cell cycle organisation > organellar DNA replication > genome stability maintenance > regulatory factor (MSH1) (1):
BolC7t41673H
